# Starch and sucrose metabolism - Desulfomarina profundi
KEGG pathway dbk00500
Organism: Desulfomarina profundi (Prokaryotes > Bacteria > Thermodesulfobacteriota > Desulfomarina)
Genes are placed on KEGG's reference pathway by orthology. The organism may not use every step.
Class: Metabolism > Carbohydrate metabolism

Glycogen biosynthesis, glucose-1P => glycogen/starch (module M00854, complete in this genome):
1. D-Glucose 1-phosphate => UDP-glucose. UTP + D-Glucose 1-phosphate <=> Diphosphate + UDP-glucose (R00289, EC 2.7.7.9). Catalysed by UTP--glucose-1-phosphate uridylyltransferase: gtaB1 (DGMP_15750).
2. UDP-glucose => Amylose. Reaction R00292. No gene is listed for this step.
3. From the substrate of step 1: D-Glucose 1-phosphate => ADP-glucose. ATP + D-Glucose 1-phosphate <=> Diphosphate + ADP-glucose (R00948, EC 2.7.7.27). Catalysed by glucose-1-phosphate adenylyltransferase: DGMP_05160, DGMP_05170, glgC (DGMP_05180).
4. ADP-glucose => Amylose. ADP-glucose + Amylose <=> ADP + Amylose (R02421, EC 2.4.1.21). Catalysed by starch synthase: glgA2 (DGMP_00720).
5. Amylose <=> Starch (R02110, EC 2.4.1.18). Catalysed by 1,4-alpha-glucan branching enzyme: glgB (DGMP_15870).

Further reactions:
Starch => Maltodextrin. Starch + n H2O <=> (n+1) Maltodextrin (R11261, EC 3.2.1.68). Catalysed by isoamylase: glgX (DGMP_02710).
Starch => D-Glucose 1-phosphate. Starch + Orthophosphate <=> Amylose + D-Glucose 1-phosphate (R02111, EC 2.4.1.1). Catalysed by glycogen phosphorylase: glgP (DGMP_24060); 4-alpha-glucanotransferase: DGMP_16200.
D-Glucose 1-phosphate => CDP-glucose. CTP + D-Glucose 1-phosphate <=> Diphosphate + CDP-glucose (R00956, EC 2.7.7.33). Catalysed by glucose-1-phosphate cytidylyltransferase: rfbF (DGMP_12540).
D-Glucose => D-Glucose 6-phosphate. ATP + D-Glucose <=> ADP + D-Glucose 6-phosphate (R00299, EC 2.7.1.2). Catalysed by glucokinase: glk (DGMP_28880).
D-Glucose 6-phosphate <=> D-Fructose 6-phosphate (R00771, EC 5.3.1.9). Catalysed by glucose-6-phosphate isomerase: pgi (DGMP_00390).
Maltose => D-Glucose + Amylose. Amylose + n D-Glucose <=> n Maltose (R05196, EC 2.4.1.25). Catalysed by 4-alpha-glucanotransferase: DGMP_16200.

Compounds on the reference map, across all species:
UDP-glucose; D-Glucose; D-Fructose 6-phosphate; Sucrose; D-Glucose 6-phosphate; D-Fructose; D-Glucose 1-phosphate; Cellobiose; Maltose; Isomaltose; Starch; Dextran; GDP-glucose; ADP-glucose; CDP-glucose; beta-D-Glucose 1-phosphate; alpha,alpha'-Trehalose 6-phosphate; Amylose; Dextrin; Cellulose; beta-D-Glucoside; 1,3-beta-D-Glucan; Cyclomaltodextrin; alpha,alpha-Trehalose; alpha-D-Glucose 1,6-bisphosphate; Levanbiose; Cellodextrin; Maltodextrin; Sucrose 6'-phosphate; Maltose 6'-phosphate; (2,1-beta-D-Fructosyl)n; 6-Phospho-beta-D-glucosyl-(1,4)-D-glucose; 3-Ketosucrose; Levan; 1-alpha-D-[(1->4)-alpha-D-Glucosyl](n-1)-alpha-D-glucopyranoside; Sucrose 6-phosphate; alpha-Maltose 1-phosphate

Modules complete in this genome:
Glycogen biosynthesis, glucose-1P => glycogen/starch (M00854)

Related pathways:
Glycolysis / Gluconeogenesis; Amino sugar and nucleotide sugar metabolism
